Guanine degradation in Caballeronia zhejiangensis

Class: Purine metabolism. Proteins placed by automatic annotation (unreviewed entries).

Sub-pathway: xanthine from guanine
Step 1 of 1: guanine deaminase (EC 3.5.4.3). Genes: BG60_29965 (A0A656QLZ1)
  guanine + H2O + H(+) = xanthine + NH4(+) [RHEA:14665]
